7,8-dihydroneopterin triphosphate biosynthesis in Tsukamurella paurometabola DSM 20162

Class: Cofactor biosynthesis. Proteins placed by automatic annotation (unreviewed entries).

Sub-pathway: 7,8-dihydroneopterin triphosphate from GTP
Step 1 of 1: GTP cyclohydrolase I (EC 3.5.4.16). Genes: folE (Tpau_0560, D5USD3)
  GTP + H2O = 7,8-dihydroneopterin 3'-triphosphate + formate + H(+) [RHEA:17473]
